DOF4.7 targets (part 1 of 2)
Arabidopsis thaliana, PlantRegMap

Transcription factor gene: AT4G38000
Family: Dof
Product: DNA binding with one finger 4.7
Method: promoter scan with the factor's binding motif, no further support

Genes with the motif in their promoter (6060):
AT5G67010, AT2G28410, AT2G26110, cPT5, TSL, SOB5, AT5G55056, AT3G22150, RR13, NdhU, AT5G46600, AT5G56400, AT5G41620, AT2G02970, EDL2, AT5G19480, AT5G26810, HEMD, AT1G03440, SQS1, RPT4A, SPH8, AT1G62530, AT5G09755, TOM3,
ARP1, AT3G26340, AT1G10180, CLH2, ATCG00250, GRIK2, RPL12-C, AT5G55060, AT3G45245, AT1G76460, AT1G62250, DAW1, AT1G34520, AT3G48420, AT3G42060, AT3G50570, FRS3, AT1G18540, AT3G15980, PUM11, SWEET6, AT1G05950, AT5G51800, G6PD6, AT4G22380,
PSB27, AT2G37110, AT4G02610, AT1G18440, XTH3, RAB18, CKX7, AT5G22550, AT4G13965, AT3G23300, MIR167a, AT5G19850, AT5G56120, EIF4E, AT2G03410, AT1G10586, GA3OX3, AT1G25240, AT1G03740, RGA1, UNG, TBL24, ATM1, AT4G00270, STP6,
PKT4, OSB3, AT1G27900, AT3G51290, LSH1, MIR319b, AT1G80520, XRCC4, AT4G33830, JAL22, AT4G25870, AT5G66820, ABIL3, ARF19, AT5G06050, FRD3, CBF2, BPC3, ARF16, FDH, RALF23, AT5G24320, SEH, RALFL13, AT2G20618,
AT2G20625, AT1G30740, AT4G28703, AT5G36260, AT5G13370, AT5G41940, AT4G12050, AT5G45440, AT1G76580, AT5G15815, AT5G09975, AT4G35160, RHL41, UGT76C2, OLEO2, AT5G35560, AGP24, AT3G49350, CYCA3;2, AT4G02740, AT2G35580, NRT1.1, AMT1;2, AT4G21110, AT5G53790,
SDD1, AT3G22870, ATG18H, ATOEP16-2, AT1G08035, AT4G10650, AT2G30350, AT3G32940, FBS3, EMB2453, AT5G47229, LEA18, SRT2, AT3G59710, ASL15, POL, AT5G09445, AT3G55410, HL, AT2G30300, UGT76E2, SNRNP-G, AGO2, AT3G28850, GATA9,
AT5G64450, AT5G67488, AT3G01790, AT2G01480, CHR40, AT2G46560, AT3G11920, AT2G29020, AT4G05490, AT3G24580, AT1G22810, AT1G23230, AT1G34200, AT4G17840, AT3G18260, AGD6, OLEO4, AT5G10210, CEL2, PGLP2, AT5G50860, AT2G05360, CAM1, CIB22, TCP24,
AT3G08990, VPS60.1, VPS26B, SEC22, AT4G12382, AT3G15909, AT3G60690, AT1G10530, CAS1, AT4G14740, EMB2219, AT2G35090, EXT6, AT1G70120, SPS2, AT5G23130, AT5G61610, AT2G13690, IAR1, AT1G73430, AT1G12930, AGL6, AT5G42940, AT5G12470, PIPK10,
AT1G25230, AT1G80180, WOX7, SRO2, AT5G01480, AGD13, AT1G35180, AT1G17940, MIR846, AT5G08770, AT4G26060, CSLA01, AT3G11680, AT5G43870, MAGO, QWRF8, AT2G34123, AT1G47810, AT2G22620, AT5G20310, AT5G38900, AT5G67455, AT4G31351, AT5G04500, PAD3,
AT2G41150, CYP72A15, CDC6, AT4G15460, AT2G30960, AT1G23280, ERF15, AT3G06990, AT5G26280, ATL3, AT1G20810, TOC33, AT4G03030, RBP47C, AT4G09432, EIF4A-2, AT2G21680, AT1G05660, AT5G24130, AT5G44540, AT1G79720, CES101, DRT102, RAP2.7, WUS,
ADF1, AT3G14860, DL1C, AT1G74470, AT4G02871, AT5G44920, AT2G46360, AT5G41980, AT3G19560, AT1G77550, NTT, AT2G47540, AT5G54830, AT5G56710, AT4G23720, AT4G17660, bZIP1, AT3G21540, MCA2, AT3G60440, AT3G48540, AT5G23100, MORF9, AT2G03980, SRP3,
AT2G19960, AT1G64210, AT4G08460, MIR845b, AT3G56480, AT3G16560, APS2, AT3G63380, CSLG2, AT5G28620, PHB3, AT5G56380, AT1G68040, AAE2, AT2G25220, RHA1B, AT2G47050, CYP86A4, AT5G37910, LIG6, AT3G52240, EMB93, PMZ, AT3G27090, SHM3,
KCS19, SPL5, ATCG00230, AT1G67180, AUX1, AT3G51140, AT5G53205, PDE331, AT1G24210, AT5G42690, PSAD-1, CPK24, AT5G16286, ACR1, IQD23, APR2, NAC048, ABCG34, AT3G43590, SUT4, scpl35, AT3G51057, AT1G49690, AT3G42050, AT1G06880,
AT4G31860, AT1G65870, AT4G34588, SCO3, AT1G63610, GS2, AT1G11100, AT1G49610, AT3G25099, AT4G16140, AT5G09460, AT3G20760, FER4, TIM50, AT5G64572, AT2G21080, CYP77A5P, AT4G12334, CLE44, HBT, HTA11, AT2G03040, RBOHA, RALFL27, AT3G25727,
AT2G29150, AT3G51110, AT4G36680, AT3G02030, AT4G09640, GRP18, AT2G31460, CDPK2, AT1G73850, CRK23, AT1G03150, AT3G13180, AT2G16790, AT3G07010, DER2.2, CUC1, AT3G21465, AT3G19480, AT3G44090, PDX2, XPO1B, MED10A, TAS3, AT1G56040, AT5G23610,
AT4G26350, AT5G15820, AT1G28570, AT1G69610, ETR1, CML11, LPPepsilon1, AT5G25520, AT2G04420, AT5G11900, JMJD5, AT1G31850, AT3G27490, CKL2, AT2G28030, AT1G07030, AT1G18990, AT3G42970, AT4G02620, AT2G36140, AT3G60040, HWS, AT4G18580, CYP83B1, AT5G50970,
RRP45a, CDF3, AT5G55560, MAP65-5, AT3G04890, AT2G36724, AT1G52650, AT3G23970, emb1441, AT5G07400, A/N-InvD, AT2G24460, CSY5, HSFB4, AT3G16740, AT1G31410, AT5G56560, AT5G08780, GH9B11, SCPL27, SPIK, AT5G61360, AT3G07660, BTF3, NOV,
AT5G45780, AT4G01180, LHCB4.3, XPB2, AT3G49796, AT1G70505, AT4G24420, PPa2, ECT3, AT3G05935, RIC3, AT3G43890, AGG3, AT5G63490, AT2G45630, AT1G22630, AT2G25482, SRG3, MYB47, AT2G16340, AT5G50330, ACT3, AT1G51340, ACBP3, AT3G47840,
PNC2, CRA1, AT4G37100, AT5G06930, CYCT1;1, AT5G33421, AT5G48900, HBP5, AT1G09620, AT4G02920, AT3G01270, AT1G55546, ICK6, BOP2, AT1G59910, GH9A4, AT3G16180, RKF1, TIP1, SOT12, ZFP3, AT3G57250, EIF2 BETA, AT4G18850, GF14 PHI,
RAB7A, AT3G12150, FDM1, CRY1, AT1G68500, AT3G23870, AT3G04990, AT1G62520, AT1G76550, AT5G16280, ERD2, AT1G58602, AT1G07730, AT2G19790, AT1G01310, AT5G46325, AT1G72490, AT5G20100, AT1G74580, AT1G70630, AT1G35430, AT1G54217, AT5G10960, AT3G26010, PDE135,
AT2G36540, GSTU2, LSP1, AT1G19010, SHL1, FC2, MET18, AT5G25990, AT4G30600, AT5G56050, NAC049, AT1G73460, AT3G11930, AT3G51075, AT5G12850, IMP4, AT3G19595, AT4G20325, PUX3, AT3G15260, CHR18, AT5G07420, AT5G01960, GASA5, AT3G51320,
HB33, AT5G38640, LCR29, SWC2, AT1G25422, AT5G03970, AT4G23730, AT2G35900, AT1G11390, DEG13, AT1G29350, AT3G21000, HAC5, AT2G30310, AT4G36230, AT1G60300, AT2G46160, AT3G08750, NAC103, RABA6b, AT5G65445, AT2G33160, YAB5, ABCF1, AT1G27210,
AT1G14250, AT5G55125, CYP71B7, AT1G23201, AT5G46710, AT3G01142, FHY3, AT2G34330, ORC6, RALFL18, AT5G51590, AT1G72350, rpoB, AT1G65140, SUF4, AT1G63560, PGR5, HUB1, AT1G12530, AT5G41640, AT3G48131, KCR2, AT3G48208, AT1G77932, PERK3,
AT2G44920, AT4G28310, CP5, AT4G26710, AT1G20670, AT5G01720, TRM15, NTF2B, emb2738, AT4G17900, AT1G80030, AGL8, AT2G32070, AT2G23830, LSH9, AT2G17705, AT4G03160, AT5G02060, AT5G28180, GGP3, CSD2, VTI13, ALDH2B4, AT1G48145, AT1G57730,
PYD2, AT2G40004, AT1G02710, HDG3, AT3G53740, AT2G01240, AT1G02540, AT5G21005, AT3G63210, AT3G50380, AT1G75210, TH8, EMB2770, UGT72E2, AT2G47820, ABI3, TSB1, UBP11, PLIM2b, AT2G03290, AT2G32710, AT3G55640, AT2G41233, AT5G15660, AT1G11593,
AT5G65440, PLDBETA2, AT4G32950, AT3G61571, AT2G48130, AT3G19880, ELF4, RGTB1, AT4G11910, AT1G62020, RBOHD, AT5G51440, AT4G31450, AT2G29880, AT3G04550, AT5G46115, AT3G63390, GATA27, AT1G16905, AT1G74800, AT4G23360, ACS2, AT3G19035, AT3G27025, AT2G23950,
AT4G07390, PIL2, AT5G23160, AT5G60548, AT1G12672, AT3G59340, NUDT8, AT1G79510, AT1G76350, SKIP2, AT1G50880, INH3, AT1G27350, MAX2, LTP3, AT5G45280, WOX14, AT3G18773, AT2G30945, AT2G02510, AT1G20800, CID12, AT5G41612, TPS03, ROPGEF10,
AT5G57330, AT3G28700, AT2G32280, PUM25, AT3G26390, PBS3, AT1G14910, AT4G00990, AT5G42560, AT1G43810, AT3G17100, AT5G58030, UPL2, AT5G53570, AT1G59171, EPS1, HB18, AT5G19095, AT3G24860, AT4G31510, ORC2, MKK5, PHT1;2, AT1G02210, BRL3,
AT4G18540, DWA3, LSMT-L, AT5G64540, OFP13, AT3G02740, GTL1, FY, ALIS1, TPR1, AT4G37180, POR C, AT5G13590, AT4G34690, ROC3, AT4G31354, AT5G65470, AT1G25500, AT2G13440, GCL1, AT3G25577, WRI1, AT5G05880, IMPA-1, HB52,
ATMDAR2, AT4G34300, AT1G63630, NF-YA10, AT3G48840, AT4G36860, MIR169n, CYCA2;4, AT3G27030, JAC1, AT1G01840, AT1G04210, CVP2, AT4G14900, AT5G55550, AT2G40480, LHCB2.3, AT2G01970, AT1G43666, SPL12, CLA1, AT2G37480, AT1G69250, S1P, ATCG00290,
ARABIDILLO-2, AT4G38040, GBF6, AT5G22608, PSF2, AT3G07830, AT3G22720, psbZ, AT2G21300, GLR2, TBP1, AT1G01910, AT1G52370, AT4G12820, RSH3, AT5G66535, AT5G39471, GPX6, AT2G20470, AT1G67785, AT1G43770, AT1G07160, PRIN2, LGT8, AT4G27050,
AT1G61667, ARI16, AT5G54130, PP7, SYTD, AT1G58808, CEST, AT3G44960, AT5G24220, GTB1, AT1G71410, GSTU26, AT1G33770, AT5G55970, AT3G19540, AT1G65550, LPPepsilon2, AT3G25160, AT4G02630, AT1G30540, AT4G25320, SCRL19, AT3G03570, AT2G32150, AT5G46930,
AT1G52300, AT2G47280, ABCA1, AT1G27595, SUS2, AT3G29040, AT3G52320, AT5G41060, AT3G12640, AT1G27240, AT5G25530, SBH1, AT5G39870, ABI4, LSU4, AT4G35530, CSLD4, AT1G50570, AT4G30020, AT1G54790, LCR65, AT5G42905, AT5G59055, DRM2, AT1G23070,
TCP15, CYP96A12, AT2G44995, SAP5, CDPMEK, AT2G41980, DWF1, AT1G04650, AT3G50250, CSLC6, AT3G05400, IBM1, PARP1, AT1G03760, TLP1, GSTU22, AT3G55710, AT3G61290, ACBP1, CAND1, NPY4, AT1G69060, AT1G49350, AT1G68780, AT1G27430,
AT1G30590, CYP71B28, ADA2B, AT4G13370, AT5G59930, AT1G56530, AT1G26850, RCY1, AT2G23118, AT1G77580, AT2G47960, AT5G03320, AT2G37800, AT2G46493, ABCG5, AT2G19630, AT3G06200, MYB68, NPR4, AT1G07210, DPE2, AT5G15880, AT1G51055, TAR2, AT1G59550,
AT5G63930, ATSDI1, AT1G67640, AAP1, AT5G10680, AT3G54160, CYP705A9, IBH1, MIR169c, AT3G61690, AT3G60680, BLI, RPE, AT3G29075, ATO, CHIL, AT3G07810, AT4G10390, LARP1b, AT3G56930, SULTR3;4, AT5G44250, AT3G43610, EMB3006, AT1G67390,
PIF7, AT4G14020, AT2G06025, AT5G42190, AGL99, AT4G28240, AT5G66650, LTPG2, AT1G74450, FPS1, ATE1, GA20OX2, AT3G07920, BCDH BETA1, CEN2, AT2G03360, AT5G08391, AT2G35540, ABCG15, AT3G26470, AT2G30760, AT4G18720, AT5G50530, AT1G07470, TRM5,
AT1G20220, AT1G66020, ATG8C, AT4G30880, LSF2, AT3G03510, PSAN, AT1G08280, AT5G14105, AT3G10610, AT1G52191, GTE7, AT5G13770, AT3G59910, ABCI10, RNR2A, AT4G04990, AT5G64460, AT2G03490, ALMT9, AT5G44720, RABE1e, IDD7, CB5-C, AT5G25790,
AT5G37474, AT5G59110, AT4G13918, LARP1c, AT1G03457, AT2G28770, AT3G23570, AT5G17210, AT3G27325, AT4G33145, RR16, UNE1, ENODL8, AT4G32100, AT4G31790, AT1G10720, AT3G62900, TRM26, AT2G04680, AGP40, AT2G24530, AT3G14320, AT4G33960, PDLP6, AT4G39610,
AT3G11210, EIF4A1, ATSAC1, AT1G68070, AT1G33120, AT1G31940, ZIP7, AT5G40620, AT1G48750, AT1G78110, GSO1, HB24, CPC, AT3G25850, AT1G09290, AT3G30769, AT4G38480, AT3G50390, SK32, PG2, AT2G22070, AT3G23420, AT2G38995, AT5G24500, FRA3,
AT1G68340, AT3G04000, AT5G53800, CYP705A13, AT3G16060, AT1G79950, AT5G27510, AT5G11610, AT3G17710, iqd15, AT5G25860, AT4G09940, AT5G05070, AT3G49650, AT5G64680, AT2G40240, ROPGEF2, AT4G08510, UBP12, sks7, AT3G13910, C4H, AT3G02360, RLP53, AT5G26848,
AT3G10790, AT3G07840, AT2G29810, AT5G55360, UBP1B, AT3G07860, AT2G28370, LOG6, AT5G56980, AT5G09760, AT1G33220, AT1G62690, AT1G43680, AT1G35614, AT2G43690, AT2G22510, AT2G31040, AT1G07170, AT4G31350, ARI1, RTM3, HVA22C, RPL27AB, AT5G46850, AIG1,
AT5G67540, AT1G74870, AT3G11600, FRS4, AT1G07860, NF-YC8, AT5G02420, ADF5, AT1G66235, GAUT13, AT1G21400, ALMT1, AT3G59880, MSI1, RLK902, AT1G24010, AT4G00980, CBF4, AT1G60913, AT5G64550, AT5G02230, IDD16, AT5G07580, AT1G66475, AT3G58760,
AT3G21480, MDH, AT5G66530, PEX14, REN1, AT5G03837, AT3G06105, TGA9, AT1G25400, RGF6, MBR2, STN1, AT2G32640, AT3G06125, AT4G24231, GPX4, AT4G01610, PCL1, PUB29, AT1G13230, AT3G63480, ROPGEF9, AT5G11325, GIP1, AT3G07210,
AT1G78990, AT2G20619, AT1G48745, AT1G74830, AT4G29654, HSL1, AT1G66720, BLH6, AT1G04350, PAP27, PAC1, PIP5K2, CIP4, NADP-ME2, AT3G61826, AT1G29120, GGT4, AT4G24480, UBQ10, AT4G33740, CDKD1;1, AT4G39060, BEH3, AT2G35840, AT3G55960,
AT3G22210, AT1G18760, ARAC1, HEME1, AT4G12930, AT1G17410, PP2-A9, PUX1, AT1G17400, AT3G32904, AT5G18610, MAP65-1, AT5G52680, AT5G48220, BCA4, ARF2, HSPRO2, AT1G51130, ARO4, MSH5, AT5G48470, AT5G38520, TPX2, AT5G51510, AT5G24710,
SR34a, AT1G65500, bZIP4, AT4G16750, AT5G48970, ABCI19, IRT1, HTB9, CRK4, AT1G34440, MIR771, VOZ1, AUG6, SZF1, AT4G05475, AT1G71430, RABC2b, AT5G46070, AFP1, ATM, AT3G45900, AT3G22070, SBT3.5, AT4G26470, AP2,
AT5G37140, SCRL11, CRLK1, MPK14, AT2G02550, AT1G10780, HB-12, CYP89A7, AT2G22760, AT5G61310, AT2G44000, AT1G23074, AT2G47970, WIN2, AT4G16200, AT4G21366, KNU, AT2G32190, scpl3, CLC-C, ATCSLA15, AT1G10385, AT4G16105, MYB46, CDF1,
AT4G17585, AT2G43800, AT5G36810, AT3G24570, MUM4, AT5G40340, AT5G62660, COBL5, EDA4, AT1G68470, AT1G27090, AT2G26230, AT2G26920, AT1G55390, PVA12, AT2G24480, AT3G07425, AT2G40205, AT4G13265, CYP89A3, AT5G47700, RGP2, AT4G13575, CYSC1, AT5G53880,
AT2G30890, GALT1, SMC6A, AT1G68552, AT5G38750, ACT8, AT3G47030, FAB1A, SMO2-1, AT3G57160, ABCG14, AT3G23470, AT5G26850, AT4G32080, AT1G61920, PEX11B, AT4G38940, AT3G15536, AT1G15860, PUR ALPHA-1, AT5G39850, AT5G01300, AT3G15890, AT2G16960, AT5G51830,
AT2G29995, AT3G27540, AT3G15590, AT1G04985, AT3G53930, FBP, AT1G51900, QWRF6, AT1G22980, BPM1, AT3G51120, ATGA2OX3, ARGOS, AT3G20720, AT1G21530, AT3G22690, CID4, AT4G33590, CAD5, AT1G07660, TCH4, AT3G28600, NADP-ME3, AT2G32650, AT4G38070,
AT1G73130, AT2G36810, AT3G25210, IDN2, MGP3, AT5G44582, AT3G29270, AT2G04220, AT2G34510, MYB87, AT1G17150, ASG1, PERK1, AT3G08820, AT5G20670, BSK5, SHM2, AT3G12915, AT1G06500, AT1G22651, CLPC1, AT4G04630, ENODL15, CZF1, AT2G24960,
AT3G45673, AT2G02103, AFP2, SNAP29, SCPL12, AtIPCS3, AT5G18490, ETO1, AT4G02870, PSAH2, CHB3, AGP26, AT4G35837, HS1, AT2G17060, AT5G43403, AT4G18110, AT5G47660, AT3G13780, MIR405a, AT3G24070, NFU3, PSKR1, ARG1, AT4G10955,
AT5G16200, HB2, AT3G47836, APRL7, PTR4, AT1G08160, AT5G43066, LCR57, NIT2, AT2G42485, AT5G01280, KUP5, AT2G48075, BRC1, AT1G77280, AT5G08350, AT3G20800, AGP14, AT3G03845, sks9, CAT6, AT4G36180, AT1G69800, TBL31, AT5G40830,
CKB3, FAMT, UBP26, AT3G19790, IAA6, HB25, AT1G31090, PELPK2, HYL1, AT1G49150, TH9, AT1G02620, AT4G38090, AT5G50460, LHCB2.1, GLR3.4, EXO70H7, AT4G19520, ERA1, AT1G74860, AT1G60160, AT3G13277, AT1G43690, AT5G47430, AT5G03445,
AT1G47480, BAP2, ZPR4, AT5G47050, AT5G47635, AT4G28085, AT5G42310, NEK4, AT5G37210, AT5G56260, AT1G74750, RLP44, CESA9, AT5G65274, HB22, AT2G22941, PA2, AT5G66560, AT5G43210, AT3G52330, AT5G42510, AT5G03890, CP31B, KMS2, AT3G18470,
LST8-1, AT4G31760, AT1G64920, AT1G67340, PAO4, AT4G27840, AGL17, AT4G26880, AT3G28900, AT2G34670, FTRA2, sks11, AT5G13520, AT3G27320, AT2G23070, AtMT4b, FP3, AT3G05525, AT4G32600, emb1129, AT3G06680, rpl16, AT2G33620, AT1G27670, AT1G53290,
IPS1, AT1G72890, AT4G27590, AT3G18620, AT1G03010, LD, AT2G40440, AT1G70518, PUP19, AT3G54760, AT3G11990, CAB2, AT5G49470, AT5G59210, PRR3, AT3G05600, U3B, AT2G21580, TOC64-III, AT2G03000, TBL12, LGO, AT5G03435, SDHAF2, AT4G15630,
AT1G36100, EHD1, IMPL2, AT1G71695, AT1G60610, AT4G17540, WRKY71, OS9, AGL71, AT3G20200, AT5G01712, AT5G42720, AT2G38410, AT3G55070, ECT4, AT1G48698, UBP15, AT5G57820, PSK3, MTP11, AT3G27870, BEE3, BOP1, AT3G61200, AT3G56220,
AT1G78460, CYP735A2, AT1G35420, AT1G55950, AT2G41930, AT5G41920, AT1G02700, AT3G44620, AT1G04700, BGAL11, NF-YB10, AT1G45180, RNS2, AT3G15470, AT1G73920, RAD51C, CYCB2;3, SKU5, NOA1, AT4G07950, AT1G08750, AT1G16022, TCTP, HK5, AT4G16360,
AT3G05900, AT3G27416, AT1G20990, AT4G13990, AT3G19340, AT4G39320, WRKY72, LNG1, RAP2.10, SGT1B, PGY1, AT3G04490, PLT1, MYB13, AT5G11430, AT2G28150, CYCD3;3, AT3G23390, KCO1, FAD3, AT1G77940, EER5, TCP1, AT1G29660, AT2G24670,
HMA2, HDA9, AT5G45640, AT5G04020, AT1G03590, AT3G55290, AT1G48953, AT3G53940, AT1G77170, AT5G53360, SETH2, bZIP19, AT3G05150, STOMAGEN, AT3G56370, AT3G05220, AT3G32100, AT3G25490, AT1G77122, AT5G60730, AT4G13530, AT4G31980, AT1G62045, GPDHp, AT1G63420,
AT2G03640, AT5G01880, AT3G59070, BARS1, AT1G53625, AT4G32030, AT3G48570, AT3G01322, AT2G19893, RanBPM, AT3G44180, AT3G62070, DAZ2, BGAL16, AT1G52430, NCED3, NAC13, CDR1, RBCS1B, AT1G66100, AT3G51540, AT1G14185, GATA12, AT5G64100, AT5G02440,
TIL2, AT5G23910, AT5G06220, AT5G54067, CRF1, CIP7, AT5G66580, AT2G17320, AT3G45285, AT1G29820, SPPA, SLAH4, BZO2H3, UCC2, AT4G31880, scpl30, AT2G35155, AT4G39615, AT1G20920, AT1G26771, AT4G11810, AT2G01310, LLG1, AT3G06435, ROXY2,
AT5G42090, AT4G15720, SARK, AT3G01328, ABCG21, AT1G16750, AT5G23700, AT1G67238, AT1G72780, AT3G01800, AT5G49750, IAA16, AT2G16710, AT2G15580, GLYI7, AIR9, AT5G47900, UTR2, WRKY18, AT1G05894, AT5G38060, PTR3, AT1G09200, LCR64, AT4G37880,
AT1G52857, AT5G09461, AT2G19710, AT3G51950, AT2G27280, AT1G36732, LCR53, AT2G40081, ARR6, SGA2, EEL, AT1G18415, AT1G52343, BPC2, ROPGEF11, AT4G23350, AT5G24060, AT5G01850, NET4A, AT4G02650, AT4G30090, AT1G76590, AT4G26660, UMAMIT26, AT1G53265,
AT5G39330, RGXT1, ARPC1B, AT5G16140, AT2G26340, AT5G62800, PHE1, AT3G27150, AT1G25420, AT5G08139, CPK7, AT2G30650, AT1G13195, AT5G19290, AT5G40981, AT5G38200, MIR394a, AT4G03940, HMA1, AT1G26900, AT1G54740, AT1G48150, THI2.2, AT1G07175, AT4G15165,
BAM6, AT2G14160, AT5G60190, AT5G01030, HAB1, SPP2, PDE329, TOPII, TTL2, EMB2794, AT1G02180, AT4G06536, AT3G15240, AT3G57480, AT1G14480, BRG1, AT2G13450, AT1G68220, AT1G12170, PUM8, AT1G51915, ASY2, AT1G77310, AT1G51410, GBF2,
CYP51G1, NAC003, AT5G31412, AT2G16955, AT5G09370, BGAL4, TT12, AT3G54120, AT5G02280, CYP71B31, AT1G70220, AT5G04350, AT5G59760, AT4G00290, AT5G67120, HAT3.1, AT1G21830, AGO9, WSIP2, AT3G44450, DCAF1, AT5G47435, EXO, DSEL, AGO4,
AT3G01085, AT2G44735, AT2G40570, AT1G63210, UMAMIT31, AT4G33770, CKX1, AT4G27560, PDIL1-5, UBP19, AT5G02570, AT3G11530, AT5G49920, AT1G20030, AT2G26730, AT1G04340, EXLA2, AT5G48680, WRKY49, AT1G67060, AT5G41650, EMB2771, AT4G37530, KU80, NPSN13,
AT5G03775, AT2G45360, AT1G27290, ACR11, TIC21, CYCD2;1, AT4G04614, FBS2, AT4G31408, AT5G55460, IPT7, SBT4.13, TCL2, AT5G35926, PG1, AT2G11015, AT2G19320, AT1G73950, AT3G56600, RAC10, AT5G27220, AT5G18407, AT5G18340, AT4G39750, AT3G28990,
GAE2, AT3G57600, AT1G07930, AT2G22060, BRG2, AT5G66550, AT2G33410, ATG18G, AT5G09380, GUN1, GLX2-1, AT1G01660, AT3G53310, AT3G13630, AT1G61320, AT1G62480, AT5G02550, AT1G45010, AT1G36060, AT1G03990, AT1G15840, PWD, AT2G41225, AT2G01130, MPL1,
AT5G27230, AT5G37150, AT3G46390, MAT3, AT4G31620, AT3G23840, AER, AAC2, AT4G39670, PHB, RLP32, AT3G18760, MT1C, ABCG9, RDUF2, AT2G18180, AT5G41430, AT4G33640, APRR8, AT5G57535, ASPGB1, ABCC10, AT4G05370, G-TMT, EMB1968,
AT5G16720, AT4G19530, AT2G35658, ALB4, LNO1, AT2G44670, AT2G26680, AT5G61997, AT1G64583, SNL3, PLL5, RHF1A, AT5G38344, AT5G43460, AT1G69190, PHYA, AT1G45000, AT3G16650, GLP7, AT1G76960, AT5G57840, ALG12, AT3G26020, AT5G02170, AT2G19300,
AT1G47380, AT5G39530, AT4G26650, AT3G62970, PLMT, EMB2719, AT1G80940, AT1G11220, AT2G05250, WRKY20, AT1G23180, AT1G53801, bZIP16, AT1G29380, AT3G15460, AT1G55680, AT3G11745, DREB2B, AT4G15430, AT5G59960, AT5G26050, TDR1, AT1G23110, AtVEX1, ZIP10,
AT4G13360, CRL2, AT3G47040, AT5G41330, AT3G17490, FBP7, AT1G54320, AT2G36220, OPT4, AT2G39750, GCH, AT2G06095, PTI1-4, AT1G08940, ABCB11, AT5G01990, AT2G06020, CYP71B22, IAR3, AT1G24265, AtPOT1a, RBL3, FIE, TEM1, AT1G56050,
cdc2cAt, EDA16, AT5G16470, AT3G17750, AT1G50020, AT5G18780, TAF2, IAA20, AT5G23280, EXO70G1, AT4G39865, MYB120, EXO70H6, AT5G43455, RHF2A, RLP15, WRKY32, AT3G56760, AT2G01640, FUR1, AT3G11490, AT3G16940, CAM3, AT1G10820, SCRL20,
AT3G06630, NGA4, PBA1, AT2G42350, AT1G22250, AT1G06990, AT5G65609, AT5G23180, AT5G28560, AT5G25590, AT1G56090, AT1G49715, AT5G61865, PGK, AT3G52110, AT5G49448, CRK18, AT2G44640, PME38, LUL2, AT2G03130, RSZ22, BSL1, AT2G42030, PAH1,
AT2G45610, RHD4, RBP45B, AT3G06660, AT5G59732, RPK1, AT1G80890, UGT72B3, ARI7, AT1G52320, AT4G29100, AT5G60720, AT1G72210, DIN2, AT1G78200, NF-YA2, HRB1, AT1G66080, AT2G43370, AT4G01575, ATB' DELTA, ENDO3, AT1G53970, AT2G26500, AT5G17570,
AT5G04670, AT5G48370, AT1G05030, AT5G57060, AT1G62880, GGPS4, AT1G06475, GRF2, AMS, AT2G18150, ANL2, AT2G20790, AT3G10845, GrxC5, CRF10, ROPGAP3, AT2G36632, RRS1, HDA05, IRT3, BT2, AT2G14878, FHIT, FIB4, HEC2,
PIN1, CWINV2, AT1G58400, AT3G47660, AT5G06610, UBP5, AT1G27820, G3Pp5, AT4G34400, AT1G52490, GSTF2, AT3G52250, HR4, CGA1, MYB9, AT2G25500, AT5G17750, AT5G67040, AT2G42388, AT4G31230, AT5G35370, ATMG00780, AT1G55700, NRPD7, AT1G72160,
AT1G75230, ARLA1B, NAC069, TRZ1, AT2G41640, SRFR1, ISU1, ATL1F, PLP4, CPK32, LPLAT2, AT3G58080, AT1G32470, CRK, AT1G03140, PIF3, AT1G03400, AT4G04670, AT1G47900, AT5G53270, SCC3, ATCG00310, AT3G07500, AT1G15540, AT3G30280,
HIPP21, AT4G21950, AT1G63470, AT4G31410, AT4G15140, AT5G50780, TPS11, AT1G51790, AT1G35255, TIC40, AT5G07430, SIP1;2, AT2G14270, GLTP2, APC2, VAMP726, AT1G31550, AT1G23460, RPT2, NTL9, scpl4, AT5G60710, AT5G60840, AT3G32930, AT5G02640,
AT2G38070, AT2G35790, LOL1, AT3G02910, XIF, AT5G12970, AT1G06420, AT4G13263, AT1G76280, AT3G28715, CDC5, AT1G12600, OBE2, MIR172e, SUC9, EXO70C1, RALFL25, AT1G04380, HEMA2, MAP2A, AT5G24205, WAK5, WYR, AT5G15680, AT5G46595,
FTSH8, AT4G09950, AT4G16810, AT1G29952, AT5G07910, AT2G21640, AT2G11005, AT1G43624, AL4, APE2, AT3G02330, MOL1, AT1G13340, AT4G31240, PUT5, ZIP6, AT2G41790, AT2G04037, THAS1, AT1G49050, AT5G10630, AT1G67600, AT2G17540, AT5G46550, BCAT-2,
ABCB15, AT3G22415, AT1G35830, AT1G54850, TRM14, AT1G72120, AT4G36190, TIF3B1, AT1G67520, SPDS3, TSF, ARR9, LIS, ABO1, CDF2, AT5G28295, AT2G05755, VGD1, AT5G55270, TPR3, AT4G11270, AT2G07748, MAF1, AT2G20740, AT1G70970,
AT4G17998, AT4G05360, AT3G47560, AT4G13060, FLA3, AT4G20160, AT5G47180, 4CL5, AT1G65230, AT5G17600, AT1G45240, CPK17, PHO2, HDG1, AT2G44280, AT1G77250, CUL2, AT1G47390, AT3G45248, SCRL18, AT2G26240, MIR394b, AT1G64840, TET14, AT4G02425,
CHC1, AT3G16850, HSF4, AT5G18160, AT2G32785, AT1G63855, AT2G26690, UGT74F1, GDU4, GALS3, AT3G27328, AT3G13224, AT3G45950, TLP9, AT1G26795, AT3G23170, AT1G67280, AT3G47670, AT1G75740, AT1G71870, AT2G32360, AT2G35140, ARLA1A, AT5G15260, NAC084,
AT5G65990, HVA22H, AT4G29110, eIF6B, AT1G73400, AT1G56418, NAC067, AT1G20380, SNRK2.9, AT3G53850, KCS11, AT3G22050, AT1G09400, AT5G47710, AT5G46130, SGR5, AT2G38465, AT4G33440, AT5G22600, FAS1, AT5G28800, MIR159a, AT3G49645, atpF, FXG1,
RSH2, NIMIN-2, AT1G19020, ATA1, AT1G53040, BB, AT4G40000, AT4G09310, NST-K1, ASP2, AT2G24800, AT4G17505, NADK1, AT5G62140, WRKY27, AT1G68845, MEE55, SETH6, TOPP3, WAG2, OCT1, ABCG11, AGP22, AT5G25850, AT3G14830,
GATA17, AT4G22235, AT1G63510, UMAMIT24, BIR1, AT2G01913, CYP81D4, AT1G57690, AT3G45400, CKB1, AT4G10890, LEP, AT3G45190, AT1G12380, ATR, AT3G44150, AT5G38260, AT2G27770, EFE, AT4G19930, CSLA02, AT5G48200, IAA13, CER7, TMN7,
AT3G50123, AT5G03990, ABCI20, ACA8, AT1G31790, AT5G02050, PPC2, AT5G61470, AT2G24615, AT3G10200, AT4G11355, AT4G33920, NPGR1, MC8, AT2G46000, VLN1, AT4G32120, AT4G09649, AT5G61450, AT3G58640, PUB17, ARI10, AT5G06685, AT1G34630, AT1G23440,
RALFL20, UBP6, AT4G37608, ARPC3, TPR14, RR2, AT3G58130, MYB86, TRX3, SR34b, AT3G43850, AT5G26270, AT2G31010, AT3G61720, AT2G05760, AT5G53240, AT3G09980, AT5G42530, AT5G51420, AT2G11852, ARA-2, AT5G05010, P4H5, AT3G24600, AT5G04310,
AT2G23110, AT1G19660, UGT85A1, AT3G25680, ENODL19, AT1G56720, AT1G09360, AT1G70900, NPY5, BGLU42, ABCG10, AT1G67890, AT1G69980, CEL3, AT1G52560, KEA6, ASY1, AT4G28811, AT3G58430, AT5G09463, G6PD2, LCR80, MIR163, PID2, UGT74D1,
AT1G80865, AT4G29930, AT5G20940, ADC2, AT5G63100, RIC6, MIR830, AT4G38520, AT2G47020, AT3G43540, AT2G21100, AT2G12880, AT3G25870, HD1, AT5G37860, ALA1, AT5G14011, SDR1, AT4G37710, AT1G16350, ZML1, AT1G08340, AT1G54230, DGL1, AT2G37478,
MES8, CYP89A5, HDA15, SPL15, TRM6, AT1G65150, AT1G06380, AT2G36500, AT2G24810, AT5G05360, AT2G32040, AT1G10865, APRR2, AT5G40300, MIR834, AT2G21190, AT3G56520, ACHT4, AT5G38570, LBD28, AT5G08690, MIR169l, DREB2A, CKA3, AT1G05780,
AT3G08000, AT1G54095, OPT3, HEI10, AT2G44010, HIP1, AT5G54550, AT4G22520, AT3G03290, HDA14, AT1G14330, IDA, MYB76, AT1G77890, PIRL4, AT1G68680, AT3G60580, COV1, AT1G63600, XTH29, AT1G47765, CAT8, TLP3, AT4G39550, HAT22,
NAC044, ZIM, CRK10, AT2G18890, ARABIDILLO-1, AT3G42860, AT4G30830, AT1G33890, AT1G69825, CAF1a, AT4G00870, AT3G44716, AT1G51580, AT1G48230, AT3G61340, AT4G17990, ACHT5, VLN2, HAM4, PAD2, AT3G19500, NAC074, BPM2, AT3G23270, AT1G55220,
AT1G02750, AT3G20395, NAC036, AT3G43990, AT5G40000, AT4G13572, F3H, CYCB1;5, SAE1B, NIH, AT5G50840, AT4G15930, AT5G50640, SUC1, AT3G14670, AGC1.5, PSKR2, AT4G15940, AT4G01593, TET15, CHX26, AT5G46940, AT3G54750, FAF4, RTFL12,
UBP17, GLY1, AT3G04760, CAM8, FLA17, LTL1, TBL4, ILL6, JAZ11, AT5G44565, NET2D, RGL3, CSLD1, PRF1, AT5G41390, AT5G11960, AT3G63270, ROXY1, AT3G22961, WRKY4, AT3G23900, CYL1, BRG3, AT1G21500, ATNTH1,
UNE15, PDLP2, BBX28, emb2734, FT1, AT1G49032, AT2G47630, MCT1, AT5G62780, AtNug2, AT5G11240, AT5G03710, IAA8, ERS2, AT5G22210, AT2G37050, AT4G30180, UMAMIT25, SUFE2, AT4G08550, TXR1, GATA23, CHAL, AT3G05070, AT5G37250,
TOC64-V, TRM4, AT4G22360, ATKDSA2, AT5G11070, AT3G44610, SYTA, AMY3, GRF6, CIPK1, HTA10, RABA5b, AT2G43120, psbB, AT1G05540, AT2G27090, AT3G47210, AT3G30460, AT3G17800, SHA1, AT1G75920, LAG1, AT4G15790, FTSH11, PUP7,
AT3G61080, IQD10, AT4G25170, CPL3, AT1G13380, AT2G35830, AT3G24060, AT4G24750, AUG7, KLCR2, AGL18, CYP76C5, PPX2, AT1G01980, AT1G29810, AT4G21192, AT5G28052, AT3G26550, AT4G39360, SPT1, SDG2, AT1G66260, AT4G15710, AT1G55960, AOX1C,
AT3G12180, FLOT1, AT5G05795, AT3G06620, AT4G05470, AT2G25650, TUB8, AT4G21870, AT5G61890, SEC6, AT5G27870, RLP46, AT3G29180, AT5G07620, PGLCT, AT1G32700, AT3G07760, AT2G33730, COL9, AT4G29550, AT4G34760, AT4G18590, AT5G55860, AT1G76660, AT1G80745,
AT3G02340, AP3, AP19, AT1G54240, AT4G28150, AT3G49210, PIP5K3, AT1G28695, AT3G46860, AT3G19000, ACR10, SDR3, AT4G19670, AT4G38950, FLK, AT1G73630, AT3G22260, AT1G65010, AT2G07521, AGAL1, AT1G09410, CKI1, ATB' GAMMA, HIPP22, UPS5,
AT5G45120, AT4G37420, HIT3, CNGC5, AT3G25290, AGP6, AT1G17830, AT1G78150, AT4G26280, PUB54, AT3G26000, ANN5, AT1G78480, NAC093, AT2G35970, AT3G61715, AT2G40510, AT1G16950, AT2G33510, AT3G59080, AT3G26612, AT5G02580, AT3G59580, AT3G21215, DAA1,
RPC14, AT4G10820, AT2G40500, AT3G48209, CYP86A7, AT3G28840, LBA1, ckl7, AT5G41560, ASP1, PEN3, AT2G24700, HSP91, AT3G25480, PGA4, CRR6, PEPC1, TIM10, AT5G64880, AT1G21140, SEC8, iqd33, AT3G16580, PRK6, AT4G02450,
AT5G65575, NUDT10, MYB95, AT2G23820, AT1G10660, PUM13, AT5G67620, AT2G03470, AT2G19420, AT3G53390, ABCI7, RPB5E, RLP7, GOA, AT2G40935, FQR1, NYE1, AT2G24990, AT3G23605, AT2G41090, AT5G47290, AT5G13950, WIH1, PUB26, AT4G28088,
AT3G59440, AT5G42200, AT2G47740, AT1G15385, BPC1, UMAMIT20, NCBP, AT2G41400, AT3G59350, AT1G67650, AT3G04590, CSLD3, AT4G31960, ATMPK8, ALDH11A3, AT5G17980, ZR3, ECA3, ST2B, PAP28, LCR49, AT5G01910, AT1G77830, CRD1, AT2G40120,
AT1G03960, PGY2, AT5G28450, FT, AT3G09360, AT3G28020, AT4G13968, AT1G48530, MLP34, AT5G07410, AT3G26360, NF-YB7, AT1G07476, NAC066, AT4G39900, ESL1, bZIP70, AT2G23090, AT1G72790, CYP86C3, Hsp81.4, CYP710A3, AT3G47200, AT1G28800, AT2G01175,
AT3G20365, NAC2, CYP81H1, AT2G22460, SRS2, AT1G54200, AT2G34750, XDH1, AT5G51150, NSF, SHP2, AT2G03230, RLP13, UGE5, PLAT3, NAC089, AT1G02670, BRM, AT2G20690, ERD1, CAO, AT3G43550, AT5G43200, AT2G35050, AT3G48240,
AT2G32885, AT5G14890, AT5G05180, AT5G16110, AT3G12910, MYB6, AT1G08800, MIR399c, DXPS3, AT5G11350, AT1G53023, NTMC2T5.1, AT5G45290, MAG2, CRK20, AT3G61111, IAA9, AT1G53190, PYR4, AT4G11900, AT5G60350, GIK, CRY2, AT1G35410, AT3G44690,
AT5G23850, SDN2, AT3G51620, AT1G67050, AT5G14540, AT1G65160, AT1G16360, AT4G35655, AT1G50760, AT2G44090, RGE1, MIR166c, AT2G46250, CYP705A32, AT5G58920, AT2G01600, AT5G23750, AT1G27270, AT3G50090, AT4G31830, AT1G28400, AT4G35295, AT1G25530, NRPB7, AT4G23493,
PSF1, AT3G62010, MAPKKK18, AT4G25600, OFP3, AT1G31250, PHB4, AT1G05290, AT5G16250, EXPA1, AT5G46500, AT5G04347, AT3G60810, CDC2, AT5G37530, AtCDC48C, AT5G50150, AT5G03795, AT1G32930, SARD1, AT-P4H-1, DGK5, AT1G74400, scpl41, UGT73B2,
ENODL3, AT4G09250, PRF3, AT3G18770, AT1G48060, CXE12, JAZ7, VPS2.3, NLA, DGK3, SIGC, ASHH3, AT2G24420, HB-8, AT2G16018, AT3G62380, AT1G66090, AT3G07110, AT4G19180, AT2G24390, AT2G20142, POK2, SEOR1, JR1, TRM12,
IKU2, AT2G33090, MLO2, U2.7, AT1G26590, AT5G08430, AT4G24590, AT2G31690, AT2G03460, CYP97A3, AT1G01800, AT4G04760, RTV1, AT2G26720, AT1G06690, AT4G01590, UXS3, AT2G43440, BTR1L, AT3G22057, ITN1, AT1G77840, AGL80, AT1G15490, AT5G39600,
AT3G11380, UBP18, CYCJ18, MLO6, TEJ, AT2G36290, AT4G21240, AT2G40430, AT4G34950, IAMT1, SGS3, AT4G30630, CRT1, AT5G09290, AT1G16670, AT1G70581, DEK1, AT3G11165, AT2G38380, UMAMIT11, AT2G19120, AT3G28820, AT2G19180, AT4G25980, CSN5B,
TAR1, ACO2, AT2G18938, AT4G15765, CID6, PP2-A11, AT5G38180, OVA5, AT3G20620, AT2G36570, AT5G42500, ESE2, UBC23, CDC20.4, AT1G24650, AT4G08360, AT1G69730, AT2G39390, AT5G45472, AT2G17305, AT2G30020, ARF4, AT1G04280, AT2G28590, GPP1,
FWA, SK21, AT5G59940, AT2G28010, PELPK1, BBX19, MGT5, AT4G38092, AT3G60245, SDG16, AT1G21350, AT2G39851, AT5G19580, RLP19, DEL2, AT3G27415, SPD1, CYP72A7, AT1G33320, AT3G29330, AT5G57910, AT5G04120, CRK27, AT1G18950, iqd2,
ABCC4, EXT4, MFDX2, AT1G27020, AT5G57815, AT1G18290, AT3G56310, AT1G11880, CXE5, AT3G26370, AT1G05150, AT1G77680, AT3G05500, AT2G06090, RECA3, AT4G28330, AT5G49530, AT3G52920, AT2G44730, CYP71B14, AT3G09100, PUM15, AT3G43220, AT5G67200, AT5G47360,
AT1G53860, SWEET4, AT3G05700, MIR162b, DPL1, MLO15, PAPS3, AGO7, AT5G53635, AT5G56880, AT5G59050, AT1G31990, AT1G61890, GR-RBP3, AT1G33607, AT1G59950, AT3G19330, AT1G79970, AT5G24000, SKOR, AT4G26225, AT5G65920, AT5G57710, AT5G21130, AT2G41960,
LUL4, AT4G32910, AT3G13480, clpP, ABCB3, AT4G31150, AT1G50732, SRS5, AT5G41670, CSN5A, DUF2, AT1G73810, SRT1, AT4G14270, AT5G65620, AT3G32920, AT5G24460, AT1G53345, AT3G50650, ARO2, OBF5, NET1C, AT3G60790, NdhS, ATMG00470
